Protoporphyrin-IX biosynthesis in Orenia metallireducens

Class: Porphyrin-containing compound metabolism. Proteins placed by automatic annotation (unreviewed entries).

Sub-pathway: 5-aminolevulinate from L-glutamyl-tRNA(Glu)
Step 1 of 2: glutamyl-tRNA reductase (EC 1.2.1.70). Genes: hemA (U472_09025, A0A1C0A7F7), hemA (SAMN06265827_10979, A0A285GST9)
  (S)-4-amino-5-oxopentanoate + tRNA(Glu) + NADP(+) = L-glutamyl-tRNA(Glu) + NADPH + H(+) [RHEA:12344]
Step 2 of 2: glutamate-1-semialdehyde 2,1-aminomutase (EC 5.4.3.8). Genes: hemL (U472_09050, A0A1C0A7C4), hemL (SAMN06265827_10988, A0A285GPN4)
  (S)-4-amino-5-oxopentanoate = 5-aminolevulinate [RHEA:14265]

Sub-pathway: coproporphyrinogen-III from 5-aminolevulinate
Step 1 of 4: porphobilinogen synthase (EC 4.2.1.24). Genes: U472_09045 (A0A1C0A7E3), SAMN06265827_10984 (A0A285GSC9)
  2 5-aminolevulinate = porphobilinogen + 2 H2O + H(+) [RHEA:24064]
